Glycerophospholipid metabolism in Nitrosomonas supralitoralis

Class: Membrane lipid metabolism. Proteins placed by automatic annotation (unreviewed entries).

Member: glycerol-3-phosphate dehydrogenase [NAD(P)(+)] (EC 1.1.1.94); glycerol-3-phosphate dehydrogenase (NAD(+)) (EC 1.1.1.8). Genes: gpsA (C7H79_05125, A0A2P7NX70)
  sn-glycerol 3-phosphate + NAD(+) = dihydroxyacetone phosphate + NADH + H(+) [RHEA:11092]
  sn-glycerol 3-phosphate + NADP(+) = dihydroxyacetone phosphate + NADPH + H(+) [RHEA:11096]
